# Cell wall organisation > hemicellulose > arabinogalactan > biosynthesis

Organism: Schrenkiella parvula
Source: MapMan bin assignment (PLAZA 5.0)

Cell wall organisation > hemicellulose > arabinogalactan > biosynthesis > beta-1,3-galactosyltransferase (12):
Sp1g04020 Sp1g10340 Sp1g19520 Sp1g28070 Sp1g28890 Sp1g39870 Sp3g13170 Sp4g05980 Sp4g14800 Sp5g32990 Sp7g24890 SpUn0024_0120

Cell wall organisation > hemicellulose > arabinogalactan > biosynthesis > beta-1,6-galactosyltransferase (1):
Sp1g06910

Cell wall organisation > hemicellulose > arabinogalactan > biosynthesis > beta-1,6-glucuronosyltransferase (3):
- Sp4g19940
- Sp6g29010
- Sp7g02080

Cell wall organisation > hemicellulose > arabinogalactan > biosynthesis > beta-1,3-arabinofuranosyltransferase (RAY) (1):
Sp5g25790

Identifier: 21.2.5.1
Parent bin: Cell wall organisation > hemicellulose > arabinogalactan
Child terms with annotated genes: Cell wall organisation > hemicellulose > arabinogalactan > biosynthesis > beta-1,3-galactosyltransferase (12); Cell wall organisation > hemicellulose > arabinogalactan > biosynthesis > beta-1,6-galactosyltransferase (1); Cell wall organisation > hemicellulose > arabinogalactan > biosynthesis > beta-1,6-glucuronosyltransferase (3); Cell wall organisation > hemicellulose > arabinogalactan > biosynthesis > beta-1,3-arabinofuranosyltransferase (RAY) (1)
